# Epithelial cell signaling in Helicobacter pylori infection - Piliocolobus tephrosceles (Ugandan red Colobus)
KEGG pathway pteh05120
Organism: Piliocolobus tephrosceles (Ugandan red Colobus) (Eukaryotes > Animals > Mammals > Primates)
The steps and any description are KEGG's general ones. This genome's genes are matched to them by orthology.
Class: Human Diseases > Infectious disease: bacterial

[Interactions and regulation (reference wiring, genes placed by orthology)]
  F11R group (F11R, JAM2, JAM3, IGSF5) binds TJP1.
  ADAM17 activates 111528287 [HBEGF]/113224858 [HBEGF].
  111528287 [HBEGF]/113224858 [HBEGF] activates EGFR.
  CXCL8 activates CXCR1/CXCR2.
  CXCR1/CXCR2 acts indirectly on ADAM10.
  ADAM10 activates 111528287 [HBEGF]/113224858 [HBEGF].
  CSK inhibits SRC/LYN.
  PAK1 activates MAP3K14.
  PAK1 acts indirectly on MAP2K4 (phosphorylation).
  MAP3K14 activates the complex of CHUK + IKBKB by phosphorylation.
  MAP2K4 activates MAPK10/MAPK9/MAPK8 by phosphorylation.
  MAPK10/MAPK9/MAPK8 activates JUN.
  JUN induces expression of CXCL8 and CXCL1 group (CXCL1, 111524574 [CXCL1_2_3], 111528185 [CXCL1_2_3], 111531279 [CXCL1_2_3]).
  CHUK phosphorylates NFKBIA.
  NFKBIA dissociates from NFKB1/RELA.
  NFKB1/RELA induces expression of CCL5, CXCL1 group and CXCL8.
  IKBKB phosphorylates NFKBIA.
  MAPK12 group (MAPK12, MAPK14, MAPK13, MAPK11) induces expression of CXCL8 and CXCL1 group.
  PTPRZ1/113224820 [PTPRZ] acts indirectly on GIT1 (phosphorylation).
  NOD1 acts indirectly on NFKB1/RELA.
  ATP6V1H group (ATP6V1H, ATP6V1A, ATP6V0D1, ATP6V0D2, ATP6V1B2, ATP6V1B1, ATP6V1C2, ATP6V1C1, ATP6V1D, ATP6V1E1, ATP6V1E2, ATP6V1F, ATP6V1G2, ATP6V1G1, ATP6V0E1, TCIRG1, ATP6V0A4, ATP6V0A1, ATP6V0A2, ATP6V0C, ATP6V0B, ATP6AP1, 111549197 [ATPeV1A], 111551480 [ATPeV0E], 111543158 [ATPeV0C], 111555320 [ATPeV0C]) is linked to H+ (relation type not given).

[Genes]
  PLCG1 (111553217): 1-phosphatidylinositol 4,5-bisphosphate phosphodiesterase gamma-1 isoform X1 [K01116; EC 3.1.4.11]
  ATP6V1H (111521061): V-type H+-transporting ATPase subunit H [K02144]
  ATP6V1A (111543504): V-type proton ATPase catalytic subunit A [K02145; EC 7.1.2.2]
  111549197: LOW QUALITY PROTEIN: V-type proton ATPase catalytic subunit A-like [K02145; EC 7.1.2.2]
  ATP6V0D1 (111541349): V-type proton ATPase subunit d 1 [K02146]
  ATP6V0D2 (111549714): V-type proton ATPase subunit d 2 [K02146]
  ATP6V1B2 (111545665): V-type proton ATPase subunit B, brain isoform [K02147]
  ATP6V1B1 (111550590): V-type proton ATPase subunit B, kidney isoform [K02147]
  ATP6V1C2 (111531958): V-type H+-transporting ATPase subunit C [K02148]
  ATP6V1C1 (111551504): V-type H+-transporting ATPase subunit C [K02148]
  ATP6V1D (111519923): V-type H+-transporting ATPase subunit D [K02149]
  ATP6V1E1 (111526403): V-type H+-transporting ATPase subunit E [K02150]
  ATP6V1E2 (111550447): V-type H+-transporting ATPase subunit E [K02150]
  ATP6V1F (111550164): V-type H+-transporting ATPase subunit F [K02151]
  ATP6V1G2 (111523944): V-type H+-transporting ATPase subunit G [K02152]
  ATP6V1G1 (111550332): V-type H+-transporting ATPase subunit G [K02152]
  ATP6V0E1 (111547224): V-type H+-transporting ATPase subunit e [K02153]
  111551480: V-type H+-transporting ATPase subunit e [K02153]
  TCIRG1 (111522440): V-type proton ATPase 116 kDa subunit a [K02154]
  ATP6V0A4 (111524766): V-type proton ATPase 116 kDa subunit a [K02154]
  ATP6V0A1 (111537365): V-type proton ATPase 116 kDa subunit a isoform X1 [K02154]
  ATP6V0A2 (111538596): V-type proton ATPase 116 kDa subunit a [K02154]
  ATP6V0C (111524056): V-type H+-transporting ATPase 16kDa proteolipid subunit [K02155]
  111543158: V-type H+-transporting ATPase 16kDa proteolipid subunit [K02155]
  111555320: V-type H+-transporting ATPase 16kDa proteolipid subunit [K02155]
  CASP3 (111548479): caspase-3 isoform X1 [K02187; EC 3.4.22.56]
  111551382: caspase-3-like isoform X1 [K02187; EC 3.4.22.56]
  NFKB1 (111547971): nuclear factor NF-kappa-B p105 subunit isoform X1 [K02580]
  ATP6V0B (111548737): V-type H+-transporting ATPase 21kDa proteolipid subunit [K03661]
  ATP6AP1 (111533947): V-type H+-transporting ATPase S1 subunit [K03662]
  CXCR1 (111548396): C-X-C chemokine receptor type 1 [K04175]
  EGFR (111555709): epidermal growth factor receptor isoform X1 [K04361; EC 2.7.10.1]
  RAC1 (111530500): ras-related C3 botulinum toxin substrate 1 [K04392]
  CDC42 (111547718): cell division control protein 42 homolog [K04393]
  PAK1 (111540806): serine/threonine-protein kinase PAK 1 isoform X1 [K04409; EC 2.7.11.1]
  MAP2K4 (111523480): dual specificity mitogen-activated protein kinase kinase 4 isoform X1 [K04430; EC 2.7.12.2]
  MAPK10 (111530867): mitogen-activated protein kinase 10 isoform X1 [K04440; EC 2.7.11.24]
  MAPK9 (111535725): mitogen-activated protein kinase 9 isoform X1 [K04440; EC 2.7.11.24]
  MAPK8 (111554538): mitogen-activated protein kinase 8 isoform X1 [K04440; EC 2.7.11.24]
  MAPK12 (111532954): mitogen-activated protein kinase 12 [K04441; EC 2.7.11.24]
  MAPK14 (111542972): mitogen-activated protein kinase 14 isoform X1 [K04441; EC 2.7.11.24]
  MAPK13 (111542973): mitogen-activated protein kinase 13 isoform X1 [K04441; EC 2.7.11.24]
  MAPK11 (111549140): mitogen-activated protein kinase 11 isoform X1 [K04441; EC 2.7.11.24]
  JUN (111523160): transcription factor AP-1 [K04448]
  MAP3K14 (111525786): mitogen-activated protein kinase kinase kinase 14 [K04466; EC 2.7.11.25]
  CHUK (111538794): inhibitor of nuclear factor kappa-B kinase subunit alpha isoform X1 [K04467; EC 2.7.11.10]
  NFKBIA (111524454): NF-kappa-B inhibitor alpha [K04734]
  RELA (111522422): transcription factor p65 isoform X1 [K04735]
  CXCR2 (111548370): C-X-C chemokine receptor type 2 [K05050]
  MET (111553422): hepatocyte growth factor receptor [K05099; EC 2.7.10.1]
  111524574: growth-regulated alpha protein-like [K05505]
  111528185: growth-regulated alpha protein-like isoform X2 [K05505]
  111531279: growth-regulated protein homolog gamma-like [K05505]
  CXCL1 (111531286): growth-regulated alpha protein [K05505]
  TJP1 (111523252): tight junction protein 1 [K05701]
  SRC (111553268): proto-oncogene tyrosine-protein kinase Src [K05704; EC 2.7.10.2]
  CSK (111529665): tyrosine-protein kinase CSK [K05728; EC 2.7.10.4]
  GIT1 (111520847): G protein-coupled receptor kinase interactor 1 [K05737]
  LYN (111524867): tyrosine-protein kinase Lyn isoform X1 [K05854; EC 2.7.10.2]
  PLCG2 (111552578): 1-phosphatidylinositol 4,5-bisphosphate phosphodiesterase gamma-2 isoform X1 [K05859; EC 3.1.4.11]
  ADAM17 (111531765): disintegrin and metalloproteinase domain-containing protein 17 isoform X1 [K06059; EC 3.4.24.86]
  F11R (111543890): junctional adhesion molecule A [K06089]
  ADAM10 (111553697): disintegrin and metalloproteinase domain-containing protein 10 [K06704; EC 3.4.24.81]
  JAM2 (111524660): junctional adhesion molecule B isoform X1 [K06735]
  JAM3 (111522095): junctional adhesion molecule 3 [K06785]
  IGSF5 (111527194): junctional adhesion molecule 4 [K06786]
  IKBKB (111544093): inhibitor of nuclear factor kappa-B kinase subunit beta isoform X1 [K07209; EC 2.7.11.10]
  PTPN11 (111537181): tyrosine-protein phosphatase non-receptor type 11 isoform X1 [K07293; EC 3.1.3.48]
  PTPRZ1 (111550209): receptor-type tyrosine-protein phosphatase zeta isoform X1 [K08114; EC 3.1.3.48]
  113224820: receptor-type tyrosine-protein phosphatase zeta-like [K08114; EC 3.1.3.48]
  111528287: proheparin-binding EGF-like growth factor [K08523]
  113224858: proheparin-binding EGF-like growth factor [K08523]
  NOD1 (111523623): nucleotide-binding oligomerization domain-containing protein 1 [K08727]
  CXCL8 (111531283): interleukin-8 [K10030]
  CCL5 (111525412): C-C motif chemokine 5 [K12499]
